# Cell cycle organisation > organelle division > mitochondrion and peroxisome division > DRP3-recruiting factor (FIS1)

Organism: Brassica napus
Source: MapMan bin assignment (PLAZA 5.0)

Genes assigned to this bin (8):
A02p01500 A04p19960 A09p50020 A10p25430 C02p05730 C04p55610 C08p32430 C09p64500

Identifier: 13.6.2.2
Parent bin: Cell cycle organisation > organelle division > mitochondrion and peroxisome division
